Glycerolipid metabolism in Zosterops borbonicus

Class: Lipid metabolism. Proteins placed by automatic annotation (unreviewed entries).

Member: diacylglycerol kinase (ATP) (EC 2.7.1.107). Genes: HGM15179_014790 (A0A8K1G6E3), HGM15179_007925 (A0A8K1GHV7)
  a 1,2-diacyl-sn-glycerol + ATP = a 1,2-diacyl-sn-glycero-3-phosphate + ADP + H(+) [RHEA:10272]
  1,2-di-(9Z-octadecenoyl)-sn-glycerol + ATP = 1,2-di-(9Z-octadecenoyl)-sn-glycero-3-phosphate + ADP + H(+) [RHEA:40327]
Member: diacylglycerol kinase (ATP) (EC 2.7.1.107). Genes: HGM15179_004653 (A0A8K1GNS5)
  1,2-di-(9Z-octadecenoyl)-sn-glycerol + ATP = 1,2-di-(9Z-octadecenoyl)-sn-glycero-3-phosphate + ADP + H(+) [RHEA:40327]
  a 1,2-diacyl-sn-glycerol + ATP = a 1,2-diacyl-sn-glycero-3-phosphate + ADP + H(+) [RHEA:10272]
Member: diacylglycerol kinase (ATP) (EC 2.7.1.107); ceramide kinase (EC 2.7.1.138); acylglycerol kinase (EC 2.7.1.94). Genes: HGM15179_012225 (A0A8K1GB53)
  1,2-di-(9Z-octadecenoyl)-sn-glycerol + ATP = 1,2-di-(9Z-octadecenoyl)-sn-glycero-3-phosphate + ADP + H(+) [RHEA:40327]
  a 1,2-diacyl-sn-glycerol + ATP = a 1,2-diacyl-sn-glycero-3-phosphate + ADP + H(+) [RHEA:10272]
  an N-acylsphing-4-enine + ATP = an N-acylsphing-4-enine 1-phosphate + ADP + H(+) [RHEA:17929]
  1-hexadecanoyl-sn-glycerol + ATP = 1-hexadecanoyl-sn-glycero-3-phosphate + ADP + H(+) [RHEA:43308]
  N-(hexanoyl)sphing-4-enine + ATP = N-hexanoylsphing-4-enine 1-phosphate + ADP + H(+) [RHEA:43312]
  2-(5Z,8Z,11Z,14Z-eicosatetraenoyl)-glycerol + ATP = 2-(5Z,8Z,11Z,14Z-eicosatetraenoyl)-sn-glycero-3-phosphate + ADP + H(+) [RHEA:43316]
  1-(9Z-octadecenoyl)-sn-glycerol + ATP = 1-(9Z-octadecenoyl)-sn-glycero-3-phosphate + ADP + H(+) [RHEA:41079]
  a 2-acylglycerol + ATP = a 2-acyl-sn-glycerol 3-phosphate + ADP + H(+) [RHEA:39847]
  a 1-acyl-sn-glycerol + ATP = a 1-acyl-sn-glycero-3-phosphate + ADP + H(+) [RHEA:33747]
  1-(5Z,8Z,11Z,14Z-eicosatetraenoyl)-sn-glycerol + ATP = 1-(5Z,8Z,11Z,14Z-eicosatetraenoyl)-sn-glycero-3-phosphate + ADP + H(+) [RHEA:43328]
  a monoacylglycerol + ATP = a monoacyl-sn-glycero-3-phosphate + ADP + H(+) [RHEA:19293]
Member: diacylglycerol kinase (ATP) (EC 2.7.1.107). Genes: HGM15179_012221 (A0A8K1LI67)
  1,2-di-(9Z-octadecenoyl)-sn-glycerol + ATP = 1,2-di-(9Z-octadecenoyl)-sn-glycero-3-phosphate + ADP + H(+) [RHEA:40327]
  a 1,2-diacyl-sn-glycerol + ATP = a 1,2-diacyl-sn-glycero-3-phosphate + ADP + H(+) [RHEA:10272]
  1-octadecanoyl-2-(5Z,8Z,11Z,14Z-eicosatetraenoyl)-sn-glycerol + ATP = 1-octadecanoyl-2-(5Z,8Z,11Z,14Z-eicosatetraenoyl)-sn-glycero-3-phosphate + ADP + H(+) [RHEA:40323]
Member: diacylglycerol kinase (ATP) (EC 2.7.1.107); alkylglycerol kinase (EC 2.7.1.93). Genes: HGM15179_012870 (A0A8K1GAC8)
  1,2-di-(9Z-octadecenoyl)-sn-glycerol + ATP = 1,2-di-(9Z-octadecenoyl)-sn-glycero-3-phosphate + ADP + H(+) [RHEA:40327]
  a 1,2-diacyl-sn-glycerol + ATP = a 1,2-diacyl-sn-glycero-3-phosphate + ADP + H(+) [RHEA:10272]
  1-octadecanoyl-2-(5Z,8Z,11Z,14Z-eicosatetraenoyl)-sn-glycerol + ATP = 1-octadecanoyl-2-(5Z,8Z,11Z,14Z-eicosatetraenoyl)-sn-glycero-3-phosphate + ADP + H(+) [RHEA:40323]
  1-O-hexadecyl-2-acetyl-sn-glycerol + ATP = 1-O-hexadecyl-2-acetyl-sn-glycero-3-phosphate + ADP + H(+) [RHEA:41676]
  1-O-hexadecyl-sn-glycerol + ATP = 1-O-hexadecyl-sn-glycero-3-phosphate + ADP + H(+) [RHEA:41672]
  a 1-O-alkyl-sn-glycerol + ATP = a 1-O-alkyl-sn-glycero-3-phosphate + ADP + H(+) [RHEA:16937]
  1-O-alkyl-2-acyl-sn-glycerol + ATP = 1-O-alkyl-2-acyl-sn-glycero-3-phosphate + ADP + H(+) [RHEA:44072]
Member: diacylglycerol kinase (ATP) (EC 2.7.1.107). Genes: HGM15179_007297 (A0A8K1LMK0), HGM15179_003616 (A0A8K1LRP0)
  1,2-di-(9Z-octadecenoyl)-sn-glycerol + ATP = 1,2-di-(9Z-octadecenoyl)-sn-glycero-3-phosphate + ADP + H(+) [RHEA:40327]
  a 1,2-diacyl-sn-glycerol + ATP = a 1,2-diacyl-sn-glycero-3-phosphate + ADP + H(+) [RHEA:10272]
  1-octadecanoyl-2-(5Z,8Z,11Z,14Z-eicosatetraenoyl)-sn-glycerol + ATP = 1-octadecanoyl-2-(5Z,8Z,11Z,14Z-eicosatetraenoyl)-sn-glycero-3-phosphate + ADP + H(+) [RHEA:40323]
  1,2-didecanoyl-sn-glycerol + ATP = 1,2-didecanoyl-sn-glycero-3-phosphate + ADP + H(+) [RHEA:43428]
Member: diacylglycerol kinase (ATP) (EC 2.7.1.107); alkylglycerol kinase (EC 2.7.1.93). Genes: HGM15179_004304 (A0A8K1LR74)
  1,2-di-(9Z-octadecenoyl)-sn-glycerol + ATP = 1,2-di-(9Z-octadecenoyl)-sn-glycero-3-phosphate + ADP + H(+) [RHEA:40327]
  a 1,2-diacyl-sn-glycerol + ATP = a 1,2-diacyl-sn-glycero-3-phosphate + ADP + H(+) [RHEA:10272]
  1-octadecanoyl-2-(5Z,8Z,11Z,14Z-eicosatetraenoyl)-sn-glycerol + ATP = 1-octadecanoyl-2-(5Z,8Z,11Z,14Z-eicosatetraenoyl)-sn-glycero-3-phosphate + ADP + H(+) [RHEA:40323]
  1,2-didecanoyl-sn-glycerol + ATP = 1,2-didecanoyl-sn-glycero-3-phosphate + ADP + H(+) [RHEA:43428]
  1-O-hexadecyl-sn-glycerol + ATP = 1-O-hexadecyl-sn-glycero-3-phosphate + ADP + H(+) [RHEA:41672]
  a 1-O-alkyl-sn-glycerol + ATP = a 1-O-alkyl-sn-glycero-3-phosphate + ADP + H(+) [RHEA:16937]
  1-O-hexadecyl-2-acetyl-sn-glycerol + ATP = 1-O-hexadecyl-2-acetyl-sn-glycero-3-phosphate + ADP + H(+) [RHEA:41676]
  1-O-alkyl-2-acyl-sn-glycerol + ATP = 1-O-alkyl-2-acyl-sn-glycero-3-phosphate + ADP + H(+) [RHEA:44072]
  1-O-hexadecyl-2-(9Z-octadecenoyl)-sn-glycerol + ATP = 1-O-hexadecyl-2-(9Z-octadecenoyl)-sn-glycero-3-phosphate + ADP + H(+) [RHEA:40407]
  1-O-hexadecyl-2-(5Z,8Z,11Z,14Z-eicosatetraenoyl)-sn-glycerol + ATP = 1-O-hexadecyl-2-(5Z,8Z,11Z,14Z-eicosatetraenoyl)-sn-glycero-3-phosphate + ADP + H(+) [RHEA:40403]
  1-hexadecanoyl-2-(9Z-octadecenoyl)-sn-glycerol + ATP = 1-hexadecanoyl-2-(9Z-octadecenoyl)-sn-glycero-3-phosphate + ADP + H(+) [RHEA:43416]
  1,2-di-(5Z,8Z,11Z,14Z)-eicosatetraenoyl-sn-glycerol + ATP = 1,2-di-(5Z,8Z,11Z,14Z)-eicosatetraenoyl-sn-glycero-3-phosphate + ADP + H(+) [RHEA:40351]
  1-hexadecanoyl-2-(5Z,8Z,11Z,14Z-eicosatetraenoyl)-sn-glycerol + ATP = 1-hexadecanoyl-2-(5Z,8Z,11Z,14Z-eicosatetraenoyl)-sn-glycero-3-phosphate + ADP + H(+) [RHEA:40335]
  1-eicosanoyl-2-(5Z,8Z,11Z,14Z)-eicosatetraenoyl-sn-glycerol + ATP = 1-eicosanoyl-2-(5Z,8Z,11Z,14Z)-eicosatetraenoyl-sn-glycero-3-phosphate + ADP + H(+) [RHEA:40331]
  1-(9Z-octadecenoyl)-2-hexadecanoyl-sn-glycerol + ATP = 1-(9Z)-octadecenoyl-2-hexadecanoyl-sn-glycero-3-phosphate + ADP + H(+) [RHEA:43420]
  1,2-ditetradecanoyl-sn-glycerol + ATP = 1,2-ditetradecanoyl-sn-glycero-3-phosphate + ADP + H(+) [RHEA:43444]
  1-octadecanoyl-2-(4Z,7Z,10Z,13Z,16Z,19Z-docosahexaenoyl)-sn-glycerol + ATP = 1-octadecanoyl-2-(4Z,7Z,10Z,13Z,16Z,19Z-docosahexaenoyl)-sn-glycero-3-phosphate + ADP + H(+) [RHEA:40359]
  1-octadecanoyl-2-(9Z-octadecenoyl)-sn-glycerol + ATP = 1-octadecanoyl-2-(9Z-octadecenoyl)-sn-glycero-3-phosphate + ADP + H(+) [RHEA:43424]
Member: diacylglycerol kinase (ATP) (EC 2.7.1.107). Genes: HGM15179_007198 (A0A8K1GK06)
  1,2-di-(9Z-octadecenoyl)-sn-glycerol + ATP = 1,2-di-(9Z-octadecenoyl)-sn-glycero-3-phosphate + ADP + H(+) [RHEA:40327]
  a 1,2-diacyl-sn-glycerol + ATP = a 1,2-diacyl-sn-glycero-3-phosphate + ADP + H(+) [RHEA:10272]
  1-octadecanoyl-2-(9Z,12Z)-octadecadienoyl-sn-glycerol + ATP = 1-octadecanoyl-2-(9Z,12Z-octadecadienoyl)-sn-glycero-3-phosphate + ADP + H(+) [RHEA:40339]
  1-eicosanoyl-2-(5Z,8Z,11Z,14Z)-eicosatetraenoyl-sn-glycerol + ATP = 1-eicosanoyl-2-(5Z,8Z,11Z,14Z)-eicosatetraenoyl-sn-glycero-3-phosphate + ADP + H(+) [RHEA:40331]
  1,2-di-(5Z,8Z,11Z,14Z)-eicosatetraenoyl-sn-glycerol + ATP = 1,2-di-(5Z,8Z,11Z,14Z)-eicosatetraenoyl-sn-glycero-3-phosphate + ADP + H(+) [RHEA:40351]
  1-hexadecanoyl-2-(5Z,8Z,11Z,14Z-eicosatetraenoyl)-sn-glycerol + ATP = 1-hexadecanoyl-2-(5Z,8Z,11Z,14Z-eicosatetraenoyl)-sn-glycero-3-phosphate + ADP + H(+) [RHEA:40335]
  1,2-di-(9Z,12Z-octadecadienoyl)-sn-glycerol + ATP = 1,2-di-(9Z,12Z-octadecadienoyl)-sn-glycero-3-phosphate + ADP + H(+) [RHEA:40355]
